Organism: Afipia felis. Proteins placed by automatic annotation (unreviewed entries).

Member: phosphatidylglycerol--prolipoprotein diacylglyceryl transferase (EC 2.5.1.145). Genes: lgt (BN961_02723, A0A090N805)
  L-cysteinyl-[prolipoprotein] + a 1,2-diacyl-sn-glycero-3-phospho-(1'-sn-glycerol) = an S-1,2-diacyl-sn-glyceryl-L-cysteinyl-[prolipoprotein] + sn-glycerol 1-phosphate + H(+) [RHEA:56712]

Pathway: lipoprotein biosynthesis (diacylglyceryl transfer) (protein modification) in Afipia felis.
